MapMan bin: Protein modification (part 2 of 3)
Species: Triticum aestivum
Database: MapMan bin assignment (PLAZA 5.0)
Identifier: 18
Child terms with annotated genes: Protein modification > glycosylation (237); Protein modification > methylation (12); Protein modification > targeting peptide maturation (161); Protein modification > cysteine disulfide formation (48); Protein modification > protein folding (132); Protein modification > acetylation (29); Protein modification > lipidation (104); Protein modification > phosphorylation (4305); Protein modification > ADP-ribosylation (13); Protein modification > tyrosine sulfation (3); Protein modification > S-nitrosylation (9); Protein modification > S-glutathionylation (107); Protein modification > hydroxylation (27)

Protein modification > phosphorylation, continued:
LOC123111504, LOC123085184, TraesCS5D03G0806700, LOC123084802, LOC123159516, TraesCS2A03G0342900, LOC123111957, LOC123092625, LOC123048426, LOC123075687, TraesCS2D03G0138200, TraesCS2D03G1287500, LOC123128682, LOC123089703, LOC123187296, LOC123114442, LOC123108539, LOC123092828, LOC123130954, LOC123170113, LOC123125388, LOC123061386, LOC123096565, LOC123077881, LOC123150472,
LOC123076924, LOC123084866, LOC123074240, TraesCS3A03G1248300, LOC123156514, LOC123189601, LOC123116322, LOC123061781, LOC123188020, LOC123110780, LOC123071696, LOC123159481, LOC123050207, LOC123096697, LOC123190157, LOC123077556, LOC123043622, LOC123061823, LOC123146026, LOC123053874, LOC123104835, LOC100037636, TraesCS2D03G0253100, LOC123141334, LOC123180657,
LOC123122645, LOC123147456, LOC123040016, LOC123070215, TraesCS5D03G0040700, LOC123072834, LOC123112907, TraesCS2B03G1016300, TraesCS7B03G0875300, LOC123142249, TraesCS4A03G0691500, LOC123161957, TraesCS6B03G0135900, LOC123153779, LOC123096240, LOC123114499, TraesCS6A03G0907200, LOC123060377, LOC123053010, LOC123151288, LOC123159762, LOC123068791, LOC123088046, LOC123168906, LOC123190250,
LOC123047049, LOC123044997, TraesCS6B03G0003400, LOC123087853, LOC123079004, LOC123188275, LOC123092878, LOC123052440, LOC123187808, LOC123165044, LOC123095824, TraesCS5D03G1218700, LOC123149682, LOC123184432, TraesCS2B03G1286600, LOC123116876, LOC123071765, LOC123068557, LOC123086467, LOC123087955, LOC123108600, TraesCS5B03G0034100, LOC123126114, LOC123104998, TraesCS2A03G0346300,
LOC123079325, LOC123061747, TraesCS6B03G0007800, LOC123090457, LOC123164761, LOC123169156, LOC123131808, LOC123150717, LOC123145812, LOC123169498, TraesCS2B03G1559800, LOC123044265, LOC123114259, LOC123119243, LOC123169735, LOC123088152, LOC123063176, LOC123136346, LOC123145652, LOC123061011, LOC123046772, LOC100192188, LOC123137047, LOC123139444, LOC100192130,
LOC123143854, LOC543037, LOC123123725, LOC123119104, LOC123146283, TraesCS2B03G1564900, LOC123188841, LOC123050024, LOC123181514, TraesCS3B03G0100500, LOC123182367, TraesCS1B03G0873000, LOC123139407, LOC123147342, LOC123121799, LOC123147864, LOC123054582, LOC123137075, LOC123170239, LOC123107990, LOC123098809, LOC123188389, LOC123038300, LOC123157308, LOC123136962,
LOC123087695, LOC123086567, LOC123115993, LOC123079396, TraesCS5D03G1227200, LOC123044621, LOC123102098, LOC123080365, LOC123098616, LOC543088, LOC123128256, LOC123103359, LOC123081748, LOC123120368, LOC123148618, LOC123123692, LOC123180063, LOC123122318, LOC123062793, LOC123146060, LOC123045646, LOC123101942, LOC123093936, LOC123054291, LOC123154898,
LOC123151175, TraesCS2D03G0836600, LOC123095819, LOC123098182, LOC123148266, LOC123090772, LOC123052498, TraesCS4A03G1148900, LOC123069092, LOC123045859, LOC123121277, LOC123147844, LOC123099195, LOC123131909, LOC123051708, LOC123135899, LOC123122418, LOC123128610, LOC123070914, LOC123149708, LOC123139901, LOC123055496, LOC123189570, LOC123098994, LOC123053040,
LOC123129051, LOC123139774, LOC123049193, LOC123164690, LOC123150157, LOC123181808, LOC123040781, LOC123048826, LOC123070018, LOC123180938, TraesCS5B03G1112700, LOC123149785, LOC123069029, LOC123085782, LOC123164413, LOC123141988, TraesCS7B03G1001000, LOC123084482, LOC123144140, LOC123093414, LOC123105130, LOC123160888, LOC123148063, LOC123181283, TraesCS2D03G1306100,
LOC123139569, LOC123128541, LOC123137506, LOC123144833, LOC123130922, LOC123182502, LOC123107993, LOC123169889, LOC123149699, LOC123128957, LOC123092294, LOC123061517, LOC123156077, LOC123161241, LOC123052895, LOC123107334, TraesCS7D03G0738500, LOC123068610, LOC123041172, LOC123086779, LOC123122986, LOC123190146, LOC123095857, LOC123187243, LOC123131560,
LOC123182485, LOC123122419, LOC123123555, LOC123055123, LOC123152046, LOC123097556, LOC123160961, LOC123091648, LOC123113944, LOC123137767, LOC123128199, LOC123137197, LOC123186953, LOC123063650, LOC123151533, LOC123093315, LOC123162479, LOC123165255, LOC123077141, LOC123076386, LOC123105452, LOC123135266, LOC123043673, LOC123187241, LOC123163980,
LOC123124950, LOC123180331, LOC123170180, LOC123190774, LOC123090512, LOC123139859, TraesCS6B03G1115900, LOC123128300, LOC123140057, LOC123146312, TraesCS7A03G1373000, TraesCS7D03G1170400, TraesCS4B03G1010300, LOC123116811, LOC123103527, LOC123137508, LOC123136978, TraesCS2A03G0713500, LOC123082308, LOC123063485, LOC123190650, LOC123103440, LOC123095862, LOC123127739, LOC123187664,
LOC123104655, LOC123099465, LOC123070669, LOC123087110, LOC123091558, LOC123073580, LOC123154182, LOC123102425, LOC123148403, LOC123138708, LOC123122742, LOC123052960, LOC123184344, LOC123080767, LOC123059705, LOC123097581, LOC123063484, LOC123110112, LOC123122161, LOC123069442, LOC123077380, LOC123136550, LOC123073801, LOC100192125, TraesCS7A03G1047900,
LOC123087418, LOC123044285, LOC123186985, LOC123115623, LOC123121847, LOC123039904, LOC123147527, LOC123138834, LOC123105091, TraesCS5D03G0955400, TraesCS3D03G0918100, LOC123097621, LOC123182434, LOC123127977, TraesCS3B03G0745600, LOC123123547, LOC123150762, LOC123085393, LOC123123359, LOC123112627, LOC123156120, LOC123114001, LOC101669849, LOC778380, LOC123161125,
LOC123159099, TraesCS5B03G0122200, LOC123168749, LOC123187812, LOC123114202, LOC123135707, LOC123054191, LOC123114520, LOC123172367, TraesCS2B03G0012000, LOC123110595, LOC123107383, TraesCS1B03G0018000, TraesCS1A03G0017500, LOC123062423, LOC123157593, LOC123103372, LOC123067946, TraesCS2A03G1133100, LOC123111444, LOC123051290, LOC123092689, LOC123123612, LOC123160566, LOC123051274,
LOC123122600, LOC123144391, LOC123189220, LOC123134702, LOC123142108, TraesCS3D03G0518700, LOC123044964, LOC123104097, LOC123133897, LOC123111412, LOC123052009, LOC123050713, LOC123152988, LOC123150196, LOC123131977, LOC123158305, LOC123044575, TraesCS2A03G0509100, LOC123116161, LOC123084131, LOC123165693, LOC123175841, TraesCS7D03G0758500, LOC123151298, LOC123060805,
LOC123181066, LOC123122433, LOC123054396, LOC123093683, LOC123141569, LOC123068936, LOC123056955, TraesCS4A03G0597600, LOC123039254, LOC123067210, LOC123156923, LOC123125459, TraesCS6D03G0269600, LOC123181556, LOC123151044, LOC123148811, LOC123051395, LOC123076954, LOC123069167, LOC123042725, LOC123052494, LOC123051784, LOC123044723, LOC123144318, LOC123164782,
LOC123186878, LOC123097633, LOC123046697, LOC123148398, LOC123159616, LOC123131265, LOC123087956, LOC123132021, LOC123059206, LOC123082611, LOC123159693, LOC123047111, LOC123191205, TraesCS4D03G0007700, LOC123187468, LOC123046910, TraesCS5D03G1052000, LOC123148559, LOC123102530, LOC123054069, LOC123061920, LOC543229, TraesCS3A03G0138000, TraesCS2A03G0008600, LOC123098926,
LOC123140022, LOC123107187, LOC123149345, TraesCS6B03G0228700, LOC123149712, LOC123066653, LOC123145818, LOC123187840, LOC123137226, LOC123079490, LOC123128875, LOC123188765, LOC123054551, LOC123052356, LOC543087, LOC123070292, LOC123160965, LOC123049162, TraesCS6A03G0425700, TraesCS2A03G0047800, LOC123180414, LOC123101365, LOC123068381, LOC123149296, LOC123060595,
LOC123067240, LOC123078444, LOC123143850, LOC123095902, LOC123147497, TraesCS4D03G0815600, LOC123103990, LOC123068289, LOC123101901, TraesCS2A03G0260000, TraesCS7D03G1308100, LOC123083602, LOC123125020, LOC123091619, LOC123142739, LOC123142184, LOC123045684, LOC123126113, LOC123122677, LOC123115191, LOC123116125, LOC123159458, LOC123180504, LOC123091920, LOC123068178,
LOC123147779, LOC123144505, TraesCS2D03G0688200, LOC123071521, LOC123042594, LOC123075965, LOC123088038, LOC123136343, LOC123074808, LOC123180725, LOC123087503, LOC123102261, LOC123050996, LOC123188329, LOC100127074, LOC123070941, LOC123189854, LOC123136971, LOC123156919, LOC123113157, TraesCS5D03G0744200, LOC123064504, LOC123078568, LOC123090096, LOC123085527,
LOC123094355, LOC123143866, LOC123136220, LOC123139144, LOC123167450, LOC123180231, LOC123093554, LOC123116812, LOC123134625, LOC123148724, LOC123087806, LOC123144778, LOC123190081, LOC123050800, LOC123079114, LOC123091258, TraesCS4A03G0862000, LOC123060605, LOC123132459, LOC123161917, LOC123160535, LOC123169996, TraesCS2B03G1568800, LOC123182595, LOC123092209,
LOC123111016, LOC123041248, LOC123042568, LOC123054749, LOC123076840, TraesCS3D03G0010200, LOC123138797, LOC123113613, LOC123092871, LOC123048336, LOC123191116, LOC123160988, LOC123132482, LOC123135502, LOC123079943, LOC123072915, TraesCS2B03G1304800, LOC123094132, LOC123126112, LOC123062244, LOC123085565, LOC123167917, LOC123190870, LOC100192123, LOC123136350,
LOC123096171, LOC123123182, LOC123113280, LOC123154135, LOC123149497, TraesCS1A03G1027100, LOC123127533, TraesCS7B03G0072100, TraesCS4A03G0760700, LOC123112310, TraesCS2B03G0363600, TraesCS2B03G0537500, LOC123164992, LOC123122925, LOC123163025, LOC123084658, LOC123058619, LOC123123243, TraesCS5D03G0822200, LOC123154150, LOC123060616, LOC123180224, LOC123188852, LOC123186116, LOC123135473,
LOC123138487, LOC123114289, LOC123085402, TraesCS3B03G0243300, LOC123070597, LOC123189118, LOC123051276, LOC123185288, LOC123138772, LOC123097558, LOC123044543, LOC123104903, LOC123090855, LOC123062861, LOC123108485, LOC123132300, LOC123151341, LOC123182785, LOC123044977, LOC123114036, LOC123079921, TraesCS4A03G0691100, LOC123077406, LOC123185427, LOC123041516,
LOC123069843, TraesCS4D03G0253300, LOC123112898, LOC123043693, LOC123088151, LOC123143636, LOC123189217, LOC123123775, LOC123093374, LOC123103739, LOC123167197, LOC123121912, LOC123174443, LOC123062794, LOC123045705, LOC123187341, LOC123189476, LOC123137117, TraesCS5A03G1233400, TraesCS5D03G0839900, LOC123133957, LOC101669850, LOC780573, LOC123084564, LOC123088555,
LOC123137039, LOC123175985, LOC123145315, LOC123183405, LOC123051500, LOC123054785, LOC123096513, LOC123129345, LOC123103085, LOC123039790, LOC123145730, LOC123072286, LOC123039094, TraesCS5B03G0837900, LOC123167481, LOC123168601, LOC123041619, LOC123190236, LOC123089538, LOC123052507, LOC123114210, LOC123055642, LOC123061164, LOC123080488, LOC123086666,
LOC123051031, LOC123087579, LOC123114299, LOC123056729, LOC123182090, LOC123125983, LOC123131641, LOC123054065, LOC123111870, LOC123142212, LOC123145866, LOC123091394, LOC123162735, LOC123112667, LOC123132114, LOC123119318, TraesCS1B03G0373600, LOC123097952, LOC123053557, LOC123069378, LOC123144289, LOC123122938, LOC123186827, LOC123071582, LOC123104613,
LOC123085091, LOC123127873, LOC123094534, LOC123180090, LOC123086833, LOC123179830, LOC123123743, TraesCS6A03G0908900, LOC123070088, LOC123146370, LOC123155993, LOC123187234, LOC123175673, LOC123099543, LOC123082736, TraesCS2B03G0099200, LOC123045078, LOC123072114, LOC123136400, LOC123150886, LOC123068675, LOC123098798, LOC123086381, LOC123116667, LOC123139848,
LOC123113117, LOC123054359, LOC123052860, LOC123066665, LOC123105110, LOC123068860, LOC123159496, LOC123042843, LOC123168944, LOC123125382, LOC123189881, TraesCS4B03G0115700, LOC123048503, TraesCS7A03G0032100, LOC123188132, LOC123099305, LOC123046538, LOC123070513, LOC123061207, LOC123100589, LOC123048828, TraesCS3A03G0812800, LOC123103656, LOC123165196, LOC123168102,
TraesCS7D03G0841400, LOC123158602, LOC123160522, LOC123127281, LOC123113359, LOC123172214, LOC123104798, LOC123103436, TraesCS7A03G1138700, LOC123060536, LOC123086616, LOC123040028, LOC123150498, LOC123091432, LOC123110560, LOC123182375, LOC123156649, LOC123168176, TraesCS7B03G1016500, LOC123135435, LOC123138544, LOC123045028, LOC123072508, LOC123103876, LOC123142887,
LOC123148666, LOC123113597, LOC123144967, LOC123047264, TraesCS3B03G0123500, LOC123110325, LOC123062619, LOC123157450, LOC123111359, LOC123120001, LOC123072833, LOC123125465, LOC123190235, LOC123138989, LOC123077940, LOC123131172, LOC123072850, LOC123078281, LOC123165560, LOC123185755, LOC123070207, LOC123122920, LOC123136053, LOC123128111, LOC100192124,
LOC123161432, TraesCS1D03G0867700, TraesCS2A03G0262300, LOC123054831, LOC123070364, LOC123188703, LOC123104084, LOC123180690, LOC123069978, LOC123152898, LOC123096602, LOC123131119, LOC123079265, LOC123187574, LOC123127400, LOC123146046, LOC123136423, LOC123084745, TraesCS2B03G1559100, LOC123047088, LOC123051456, LOC123139445, LOC123111535, LOC123188177, LOC123135940,
TraesCS2D03G1305900, LOC123043024, TraesCS3B03G0193100, LOC123080947, LOC123038708, LOC123124380, LOC123126224, LOC123066656, LOC123160064, LOC123124608, LOC123160428, LOC123189106, LOC123143044, LOC123043508, LOC123137663, LOC123083761, LOC123045880, TraesCS3B03G0494000, LOC123182315, LOC123106916, LOC123058913, LOC123181372, LOC123091198, LOC123190717, LOC123043151,
LOC123132278, LOC123055379, LOC123135221, LOC123120841, LOC123123764, LOC123122326, LOC123086874, LOC123190058, LOC123063686, TraesCS6D03G0393000, LOC123079362, TraesCS5A03G0937100, LOC123145123, LOC123167375, LOC123156078, TraesCS2D03G0386000, LOC123170257, LOC123170144, LOC123128212, LOC123148028, LOC123168023, LOC123170479, LOC123068148, TraesCS5D03G0035600, LOC123100099,
TraesCS4B03G0790000, LOC123157429, LOC123079068, LOC123054751, LOC123046244, TraesCS1B03G1211700, LOC123185938, TraesCS5D03G0131700, LOC123112220, TraesCS1A03G0885000, LOC123055343, TraesCS3A03G1234800, LOC123163997, LOC123121739, LOC123166808, LOC123063758, LOC123190366, LOC123190455, LOC123137020, LOC123110274, LOC123078700, TraesCS7A03G0328700, LOC123048611, TraesCS2B03G0218400, LOC123062943,
LOC123087656, LOC123055622, LOC123085808, LOC123179767, LOC123164814, LOC123121281, TraesCS5B03G1067600, LOC123165254, LOC123102969, LOC123182463, LOC123087477, LOC123119590, LOC123047334, LOC123099045, LOC123071228, LOC123104645, LOC123133828, LOC123052371, LOC123167826, LOC123048488, LOC123146308, TraesCS7B03G0999700, LOC123093524, LOC123053316, LOC123094279,
LOC123121337, LOC123136632, LOC123125132, TraesCS1D03G0730600, LOC123128731, LOC123135105, LOC123147988, LOC123186223, TraesCS1A03G0175200, TraesCS6D03G0131200, LOC123040830, LOC123071396, TraesCS2A03G0386400, TraesCS6D03G0836200, LOC123133365, LOC123144390, LOC123052448, LOC123137060, LOC123069932, LOC123160414, LOC123172154, LOC123133431, LOC123058477, LOC123171569, LOC123145200,
LOC123139710, LOC123072921, LOC123101895, LOC123188201, LOC123096362, LOC123113464, LOC123158644, LOC123189137, TraesCS5B03G1146100, TraesCS1A03G0018900, LOC543058, LOC123136011, LOC123113486, LOC123046031, LOC123137728, TraesCS7A03G0013900, LOC123137115, LOC123181303, TraesCS5B03G0759200, LOC123155839, LOC123116807, TraesCS6D03G0097300, LOC123050922, LOC123119651, LOC123052124,
LOC123077307, LOC123047309, LOC123117836, LOC123137520, LOC123096189, LOC123107056, LOC123051562, LOC123154087, LOC123105705, LOC123185169, LOC123045957, LOC123110638, LOC100037596, LOC123078772, LOC123077832, LOC123067002, LOC123179838, LOC123184320, LOC123096336, LOC123145739, LOC123182372, LOC123157825, LOC123148723, LOC123071301, LOC123156276,
LOC123115886, LOC123111411, LOC123156657, LOC123183438, LOC123189354, LOC123081786, LOC123122870, LOC123175836, LOC123186007, TraesCS1D03G0876400, LOC123119437, LOC123071938, LOC123072830, LOC123149012, TraesCS7B03G0962800, LOC123151384, LOC100146082, LOC123062115, LOC123154032, LOC123089713, LOC123188063, LOC123073799, TraesCS5A03G1089500, LOC123112635, LOC123189586,
TraesCS1D03G0835200, LOC123155788, LOC123092601, TraesCS2B03G1449900, LOC123144862, LOC123105030, LOC123055360, LOC123138480, TraesCS6B03G0134700, LOC123159970, LOC123141488, LOC123119118, LOC123183353, LOC123165125, LOC123080132, LOC123164025, LOC123143857, LOC123050194, LOC123168113, LOC123084151, LOC123103086, LOC123077673, TraesCS3B03G0200800, LOC123061485, LOC123114057,
LOC123078330, LOC123070632, LOC123078357, LOC123060207, LOC123048849, LOC123172784, LOC123103409, LOC123156306, LOC123162996, TraesCS5D03G1194500, LOC100125711, LOC123137720, LOC123093573, LOC123068601, TraesCS6D03G0800200, TraesCS6B03G1165400, TraesCS7B03G1116500, TraesCS3B03G0669000, LOC123067779, LOC123044741, LOC123107404, LOC123096378, TraesCS2D03G1139700, LOC123150151, LOC123055272,
LOC123169125, LOC123092563, LOC123150261, TraesCS2D03G0991900, LOC123077890, LOC123111723, LOC123102548, LOC123182170, LOC123070252, TraesCS3D03G1105800, TraesCS2B03G1142900, TraesCS6A03G0415600, LOC123111531, LOC123169688, LOC123104632, LOC123146314, LOC123147835, LOC123051048, LOC123151385, LOC123069585, LOC123149922, TraesCS7B03G0661700, LOC123116666, LOC123119112, LOC123136345,
LOC123176488, LOC123143932, LOC123063072, LOC123060265, LOC123076355, TraesCS4D03G0017000, LOC123099825, LOC123156844, LOC123043877, LOC123053020, TraesCS2A03G1079100, LOC123154003, LOC123152147, LOC123081753, LOC123171044, LOC123079643, LOC123151445, LOC123129027, LOC123069814, LOC123104556, LOC123069767, LOC123128647, LOC123160620, LOC123052500, TraesCS1D03G0990100,
LOC123062491, LOC123150093, LOC123175010, LOC123170206, LOC123188646, LOC123063642, LOC123110070, LOC123120566, LOC123132290, LOC123160556, TraesCS2B03G0070700, LOC123040395, LOC123079596, LOC123092500, LOC123169790, LOC123047074, LOC123090147, LOC123168506, LOC101669862, LOC123142367, LOC123051166, LOC123179769, LOC123190756, LOC123139896, LOC123126293,
LOC123113145, LOC123137597, TraesCS1B03G0037600, LOC123141581, LOC123182391, LOC123124011, LOC123143862, TraesCS6B03G1239900, LOC123110626, TraesCS6D03G0783700, TraesCS7A03G0928400, TraesCS5D03G1195500, LOC123092096, LOC123083446, LOC123067260, LOC123128268, LOC123046919, LOC123097988, LOC123155463, LOC123143147, LOC123113993, LOC123130071, TraesCS1D03G0007600, LOC123123998, LOC123119282,
LOC123040027, LOC123124376, LOC123179753, TraesCS4B03G0104300, LOC123113789, LOC123157380, LOC123087645, TraesCS5D03G1099700, LOC123189283, LOC123088333, LOC123120907, LOC123165981, LOC123088570, LOC123139218, LOC123168353, LOC123060561, TraesCS7B03G1117800, LOC123050307, LOC123050931, LOC123084667, LOC123140775, LOC123077612, LOC123137089, LOC123061830, LOC123106679,
LOC123063392, LOC123132294, LOC123052427, LOC123170381, LOC123185754, LOC123117009, LOC123087414, LOC123123383, LOC123107271, LOC123131649, LOC123084337, LOC100192187, LOC123139420, LOC123181756, LOC123054842, LOC123057636, LOC123062454, LOC123114063, LOC123044408, LOC123183316, LOC123096409, LOC123084121, LOC123056948, LOC123144928, LOC123046734,
TraesCS7B03G1059300, LOC123176311, TraesCS1B03G1217400, TraesCS6B03G0514300, LOC123052957, LOC123116818, LOC123043155, LOC123053278, TraesCS2D03G0041000, LOC123142107, LOC123120797, LOC123111121, LOC123131726, LOC123104871, LOC123136108, LOC123182802, LOC123129219, LOC123076687, TraesCS1D03G0990800, LOC123083929, TraesCS2A03G0262200, LOC123061205, TraesCS2B03G1349500, LOC123078777, LOC123038943,
LOC123061940, LOC123045221, LOC123187967, LOC123170451, LOC123119330, LOC123164633, LOC123105277, LOC123165612, LOC123047040, LOC123054364, LOC123164285, LOC123068393, LOC123150437, LOC123084412, LOC123045324, TraesCS4B03G0309500, TraesCS3A03G0633400, LOC123054354, LOC123182135, LOC123149082, LOC123165368, LOC123168841, LOC123140051, LOC123111476, LOC123107004,
LOC123060295, TraesCS7B03G0604800, LOC123057756, TraesCS2B03G1159000, LOC123111428, TraesCS1B03G0014000, LOC123061710, LOC123148540, LOC123116713, LOC123097738, TraesCS7A03G1313700, LOC123190839, LOC123060948, LOC123159491, LOC123189234, LOC123043128, LOC123050480, LOC123103254, LOC123131385, LOC123112885, LOC123148308, TraesCSU03G0288500, LOC123129025, LOC123157032, TraesCS6B03G0048000,
LOC123087943, LOC123136399, LOC123123499, TraesCS6A03G0278800, LOC123053717, LOC123046423, LOC123135518, LOC123153477, LOC123159779, LOC123168757, TraesCS1B03G0660400, LOC123045451, LOC123188969, LOC123147013, TraesCS2D03G1196800, LOC123103357, TraesCS7D03G0752600, TraesCS4A03G0028100, LOC123075295, TraesCS4A03G0972100, LOC123072926, LOC123083932, LOC123123400, TraesCS1D03G0030000, LOC123093561,
LOC123092219, LOC123161167, LOC123103621, TraesCS2D03G1291400, LOC123180581, LOC123148787, LOC123179956, LOC123137542, LOC123105574, TraesCS7D03G0517300, LOC123046918, LOC123191356, LOC123080400, LOC123071052, LOC123103250, LOC123111100, LOC123091316, LOC123042396, LOC123143812, LOC123132556, LOC123123434, LOC123054400, LOC123092907, LOC123165622, LOC123140021,
LOC123125462, CIPK23, LOC123162239, LOC123084693, TraesCS6D03G0144500, LOC123107595, LOC123113707, LOC123190588, LOC123088417, LOC123149776, LOC123052312, LOC123103341, LOC123187391, LOC123090851, LOC123073891, LOC123052510, LOC123051283, LOC123172550, LOC123187925, TraesCS2A03G0048800, LOC123188387, LOC123154720, TraesCS2B03G1502900, LOC123124844, LOC123054746,
LOC123111566, LOC123152665, TraesCS2B03G1421200, LOC123142888, LOC123111732, LOC123069447, LOC123086726, LOC123069119, LOC123089933, LOC123060592, LOC123071478, LOC123140106, LOC123040018, LOC123103212, TraesCS7B03G1117900, LOC123105776, LOC123116400, LOC123053603, LOC123136344, LOC123096232, LOC123144565, LOC123172190, LOC123111722, LOC123060620, LOC123121746,
LOC123105063, LOC123097707, LOC123078742, TraesCS2B03G1016200, LOC123189216, TraesCS2D03G1313300, LOC123057462, LOC100136975, LOC123187420, LOC123086707, LOC123182738, LOC123115708, LOC123190324, LOC123083950, LOC123085639, LOC123160828, LOC123180892, LOC123118002, LOC123051273, LOC123184181, LOC123166127, LOC123071657, TraesCS4A03G0871100, LOC123136353, LOC123156356,
LOC123077814, LOC123117828, TraesCS7D03G0997900, LOC123051337, LOC123078622, LOC123040565, LOC123066552, TraesCS7B03G0201900, LOC123148783, TraesCS3D03G0223600, LOC123131834, LOC123156413, LOC123071567, LOC123067134, LOC123038248, LOC123080041, LOC123142230, LOC123102938, LOC123121276, LOC100125713, LOC123049863, LOC123116173, TraesCSU03G0228300, LOC123109730, LOC123102349,
LOC123159919, LOC123041169, LOC123050799, TraesCS2B03G1287200, LOC123092739, LOC123125390, LOC123190850, LOC123052451, TraesCS6A03G0313900, LOC123185111, LOC123186875, TraesCS7D03G1241700, LOC123056032, LOC123148096, LOC123102282, LOC123047593, LOC123160665, LOC123128009, LOC123062578, TraesCS6B03G0498100, LOC123070992, LOC123155827, LOC123044978, LOC123132543, LOC123076862,
TraesCS4A03G1062800, LOC123102077, LOC123119626, LOC123156767, LOC123054745, TraesCS4A03G1170200, LOC123067782, LOC123116814, LOC123128982, LOC123145921, LOC123061239, LOC123104818, LOC123121499, LOC123051046, LOC123115321, LOC123082537, LOC123127889, LOC123107502, LOC123089653, TraesCS3B03G0238000, LOC123113773, LOC123048502, LOC123189611, LOC123089537, TraesCS6A03G0630400,
LOC123052927, LOC123061907, LOC123151735, LOC123057640, LOC123052855, LOC123100274, LOC123070293, LOC123096834, LOC123040074, LOC123181894, LOC123053228, LOC123091417, LOC123144130, LOC123069312, LOC123164991, LOC100125895, LOC123143415, TraesCS3D03G1199700, TraesCS5A03G1126400, TraesCS2A03G0186700, LOC123158257, LOC123129119, LOC123113407, LOC123054908, TraesCS7B03G1325200,
LOC123166059, LOC123112636, LOC123128043, LOC123096183, TraesCS5B03G1193400, LOC123102856, LOC123050927, LOC123078539, LOC123140392, LOC123105115, LOC123052952, LOC123144424, TraesCS7B03G1238100, LOC123095569, LOC123156771, LOC123103911, LOC123110671, LOC123099528, TraesCS5D03G0762600, LOC123044625, LOC123116380, LOC123046426, LOC123183229, LOC123170170, LOC123079568,
LOC123070702, TraesCSU03G0011300, LOC123120897, LOC123148702, LOC123112673, LOC123080528, LOC123143181, LOC123189411, LOC123136780, LOC123180931, LOC123168945, LOC123146311, LOC123165844, LOC123078030, TraesCS4B03G0975900, LOC123052802, LOC123166898, LOC123098160, LOC123092411, LOC100415889, LOC123061951, LOC123113233, LOC123050858, LOC123083373, LOC123079583,
LOC123120619, LOC123062444, LOC123142949, TraesCS5D03G0387100, LOC123114135, LOC123131446, LOC123077705, LOC123101883, LOC123077075, TraesCS1D03G0929300, LOC123052480, TraesCS5A03G0785700, LOC123043544, LOC123052875, LOC123087186, LOC123128960, LOC123060130, LOC123091245, LOC123164790, LOC123052041, LOC123132295, LOC123110273, LOC123128025, LOC123189702, TraesCS4A03G1174600,
LOC123091247, LOC123054333, LOC123091099, LOC123097545, LOC123136779, LOC123044281, LOC123127629, LOC123122715, LOC123156380, LOC123187992, LOC123181876, LOC123090892, LOC123110293, LOC123188664, LOC123047261, LOC123141631, LOC123092747, LOC123137332, LOC123149438, LOC123131686, LOC123148642, LOC123190914, TraesCS2D03G0360300, LOC123042361, LOC123051501,
LOC123071213, LOC123055138, LOC123113081, LOC123188025, LOC123137615, TraesCSU03G0212500, LOC123095955, LOC123137806, LOC123163850, LOC123065514, LOC123068684, TraesCS6B03G0228900, LOC123174139, LOC123156267, LOC123070449, LOC123135806, LOC123165477, LOC123052989, LOC123070468, LOC123119242, LOC123191217, LOC101669853, TraesCS6B03G1269500, LOC123086588, LOC123166080,
LOC123053274, TraesCS4D03G0729600, LOC123063210, TraesCS4D03G0802900, LOC123052750, LOC123163802, LOC123085713, LOC123167479, LOC123114208, LOC123187077, LOC123087792, TraesCS1D03G0182800, LOC123108486, LOC123072704, LOC123190412, LOC123093741, LOC123039530, TraesCS6B03G1165500, LOC123048267, LOC123123845, LOC123137432, LOC123074854, LOC123087071, LOC123088458, LOC123170115,
LOC123180739, TraesCS2A03G0186800, TraesCS6D03G0511900, TraesCS2D03G1195900, LOC123092285, LOC123088275, LOC123182934, LOC123048239, LOC123087040, LOC123110483, LOC123176067, LOC123046412, LOC123077413, LOC123147265, LOC123080949, LOC123167172, LOC123137155, TraesCS1B03G1274100, LOC123065515, LOC123137887, LOC123123239, LOC123054909, LOC123047250, LOC123150184, LOC123048237,
LOC123075131, TraesCS5D03G0744300, LOC123143726, LOC123191193, TraesCS6B03G1278900, LOC123053277, LOC123185418, TraesCS2D03G0273000, LOC123191727, LOC123053990, LOC123114480, LOC100192128, TraesCS7D03G1127800, LOC123080827, LOC123119072, LOC123061425, LOC123112958, LOC123127595, LOC123133994, LOC123089855, LOC123079776, LOC123105669, LOC123123527, LOC123113423, LOC123178885,
TraesCS7D03G0874300, LOC123186451, TraesCS4B03G0249700, LOC123078454, LOC123096229, LOC123185100, LOC123188378, LOC123096344, LOC123181108, LOC123110850, LOC123144421, LOC123046017, LOC123105824, LOC123132100, LOC123041109, LOC123115563, LOC123139976, LOC123105332, LOC123122391, LOC123170297, LOC123098157, LOC123088125, LOC123060180, LOC123070613, LOC123188912
